Organism: Caldovatus sediminis. Proteins placed by automatic annotation (unreviewed entries).

Sub-pathway: S-adenosyl-L-methionine from L-methionine
Step 1 of 1: methionine adenosyltransferase (EC 2.5.1.6). Genes: metK2 (GCM10010964_23670, A0A8J2ZC25)
  L-methionine + ATP + H2O = S-adenosyl-L-methionine + phosphate + diphosphate [RHEA:21080]

Pathway: S-adenosyl-L-methionine biosynthesis (amino-acid biosynthesis) in Caldovatus sediminis.
